Cyanoamino acid metabolism - Rhodoferax antarcticus
KEGG pathway rac00460
Organism: Rhodoferax antarcticus (Prokaryotes > Bacteria > Betaproteobacteria > Rhodoferax)
Projected from a reference pathway through KEGG orthologs, so not all of it need apply to this organism.
Only part of this genome's gene assignments is listed here.
Class: Metabolism > Metabolism of other amino acids

[Reactions]
* Glycine <=> L-Serine. 5,10-Methylenetetrahydrofolate + Glycine + H2O <=> Tetrahydrofolate + L-Serine (R00945, EC 2.1.2.1). Catalysed by glycine hydroxymethyltransferase: glyA (RA876_11845).
